Target: Prdm6
Organism: Rattus norvegicus (translated from human by orthology)
Identifier: D3ZQA6

Regulation collected from pathway and interaction resources:
- Binding partners, no direction known: Cbfa2t2 [HINT, HuRI; PMID 33961781]; Prdm6 [BioGRID, HuRI; PMID 16537907]